Organism: Chenopodium quinoa
Source: MapMan bin assignment (MapMan store resource 546)

Genes assigned to this bin (6):
aur62004563-ra, aur62005932-ra, aur62005935-ra, aur62012025-ra, aur62015362-ra, aur62028128-ra

MapMan bin: Solute transport > carrier-mediated transport > CDF superfamily > CDF family > zinc cation transporter (Zn-CDF)
Identifier: 24.2.9.2.3
Parent bin: Solute transport > carrier-mediated transport > CDF superfamily > CDF family
